Pathway: Monobactam biosynthesis - Herpetosiphon aurantiacus
KEGG pathway hau00261
Organism: Herpetosiphon aurantiacus (Prokaryotes > Bacteria > Chloroflexota > Herpetosiphon)
Genes are placed on KEGG's reference pathway by orthology. The organism may not use every step.
Class: Metabolism > Biosynthesis of other secondary metabolites

Monobactams are beta-lactam antibiotics containing a monocyclic beta-lactam nucleus, which is structurally different from penicillin and cephalosporin core structures with another fused ring. This diagram shows biosynthesis of nocardicin A, a naturally occurring monobactam, via the pentapeptide formed by condensation of L-4-hydroxyphenylglycine (L-pHPG), L-arginine and L-serine. Other naturally occurring monobactams are also shown but the biosynthetic pathway is not yet fully characterized. Sulfazecin and other 3-aminomonobactamic acid derivatives are derived from serine or threonine, and tabtoxinine-beta-lactam is a phytotoxin. Aztreonam, a synthetic monobactam originally isolated as SQ 26,180 from Chromobacterium violaceum, is the first clinically used monobactam.

## Reactions
* L-4-Hydroxyphenylglycine + L-Arginine + L-Serine => Nocardicin G. 5 ATP + 3 L-4-Hydroxyphenylglycine + L-Arginine + L-Serine + H2O <=> 5 AMP + 5 Diphosphate + Nocardicin G + L-4-Hydroxyphenylglycyl-L-arginine (R10880). Catalysed by MbtH protein: Haur_0026, Haur_2109.
* L-Aspartate => 4-Phospho-L-aspartate. ATP + L-Aspartate <=> ADP + 4-Phospho-L-aspartate (R00480, EC 2.7.2.4). Catalysed by aspartate kinase: Haur_4508.
* Sulfate => Adenylyl sulfate. ATP + Sulfate <=> Diphosphate + Adenylyl sulfate (R00529, EC 2.7.7.4). Catalysed by sulfate adenylyltransferase: Haur_1748.
* (2S,4S)-4-Hydroxy-2,3,4,5-tetrahydrodipicolinate => 2,3,4,5-Tetrahydrodipicolinate. 2,3,4,5-Tetrahydrodipicolinate + NAD+ + H2O <=> (2S,4S)-4-Hydroxy-2,3,4,5-tetrahydrodipicolinate + NADH + H+ (R04198, EC 1.17.1.8). Catalysed by 4-hydroxy-tetrahydrodipicolinate reductase: Haur_3680.
* (2S,4S)-4-Hydroxy-2,3,4,5-tetrahydrodipicolinate => 2,3,4,5-Tetrahydrodipicolinate. 2,3,4,5-Tetrahydrodipicolinate + NADP+ + H2O <=> (2S,4S)-4-Hydroxy-2,3,4,5-tetrahydrodipicolinate + NADPH + H+ (R04199, EC 1.17.1.8). Catalysed by 4-hydroxy-tetrahydrodipicolinate reductase: Haur_3680.
* 3-(4-Hydroxyphenyl)pyruvate => (S)-4-Hydroxymandelate. 3-(4-Hydroxyphenyl)pyruvate + Oxygen <=> (S)-4-Hydroxymandelate + CO2 (R06632, EC 1.13.11.46). Catalysed by 4-hydroxymandelate synthase: Haur_1888.
* (S)-4-Hydroxymandelate => 4-Hydroxyphenylglyoxylate. (S)-4-Hydroxymandelate + Oxygen <=> 4-Hydroxyphenylglyoxylate + Hydrogen peroxide (R06633, EC 1.1.3.46). Catalysed by 4-hydroxymandelate oxidase: Haur_0229, Haur_1871.

## Other genes on the map
* Haur_4196: aspartate-semialdehyde dehydrogenase [K00133; EC 1.2.1.11]

## Compounds on the reference map, across all species
S-Adenosyl-L-methionine; Pyruvate; L-Aspartate; Sulfate; L-Arginine; L-Serine; L-Tyrosine; L-Threonine; Adenylyl sulfate; L-Aspartate 4-semialdehyde; Isonocardicin A; 3-(4-Hydroxyphenyl)pyruvate; Nocardicin E; Nocardicin A; 4-Phospho-L-aspartate; (S)-4-Hydroxymandelate; 4-Hydroxyphenylglyoxylate; 2,3,4,5-Tetrahydrodipicolinate; N-Acetyl-L-2-amino-6-oxopimelate; L-4-Hydroxyphenylglycine; SQ 26180; Nocardicin C; Isonocardicin C; Nocardicin G; (2S,4S)-4-Hydroxy-2,3,4,5-tetrahydrodipicolinate; C20911; C20912; C20913; C20914; C20915; C20916; Tabtoxin; Tabtoxinine-beta-lactam; Isotabtoxin; Tabtoxinine-delta-lactam; N1-Acetyl-tabtoxinine-beta-lactam; Sulfazecin; MM 42842; 3alpha-Hydroxy-3-aminoacylmonobactamic acid

## Related pathways
* Alanine, aspartate and glutamate metabolism; Glycine, serine and threonine metabolism; Lysine biosynthesis; Phenylalanine, tyrosine and tryptophan biosynthesis
